Gut microbiome atlas model msp_0807: Ascorbate and aldarate metabolism
Organism: unclassified Clostridiales 4 (metagenomic species pangenome msp_0807)
3 reactions.
The model file names no subsystems; reactions are grouped by the subsystem or pathway that their identifiers have in BiGG, VMH, KEGG or MetaCyc, so a group may be only a fragment of its pathway.

1. 5-Dehydro-4-deoxy-D-glucarate tartronate-semialdehyde-lyase, EC 4.1.2.20
   5-Dehydro-4-deoxy-D-glucarate <-> Pyruvate + Tartronate semialdehyde  (cytosol)

2. rxn02346, EC 4.1.2.20
   Pyruvate + Tartronate semialdehyde <-> 2-Dehydro-3-deoxy-D-glucarate  (cytosol)

3. rxn07486, EC 2.7.1.69
   L-Ascorbate + H+ + Protein N-pros-phosphohistidine -> Protein histidine + L-Ascorbate 6-phosphate  (cytosol)